Organism: Pigmentiphaga aceris. Proteins placed by automatic annotation (unreviewed entries).

Sub-pathway: acetoacetate and fumarate from L-phenylalanine
Step 1 of 6: phenylalanine 4-monooxygenase (EC 1.14.16.1). Genes: FXN63_15025 (A0A5C0AX10)
  (6R)-L-erythro-5,6,7,8-tetrahydrobiopterin + L-phenylalanine + O2 = (4aS,6R)-4a-hydroxy-L-erythro-5,6,7,8-tetrahydrobiopterin + L-tyrosine [RHEA:20273]
Step 4 of 6: homogentisate 1,2-dioxygenase (EC 1.13.11.5). Genes: hmgA (FXN63_22980, A0A5C0B155)
  homogentisate + O2 = 4-maleylacetoacetate + H(+) [RHEA:15449]

Not placed at a step:
Other members. Genes: fahA (FXN63_22975, A0A5C0B6U3)

Pathway: L-phenylalanine degradation (amino-acid degradation) in Pigmentiphaga aceris.
